Glycolysis / Gluconeogenesis - Nomascus leucogenys (northern white-cheeked gibbon)
KEGG pathway nle00010
Organism: Nomascus leucogenys (northern white-cheeked gibbon) (Eukaryotes > Animals > Mammals > Primates)
Derived from the reference map by orthology, which does not show that the pathway is active here.
Class: Metabolism > Carbohydrate metabolism

[Glycolysis (Embden-Meyerhof pathway), glucose => pyruvate (module M00001, complete in this genome)]
1. alpha-D-Glucose => alpha-D-Glucose 6-phosphate. ATP + alpha-D-Glucose <=> ADP + alpha-D-Glucose 6-phosphate (R01786, EC 2.7.1.1, 2.7.1.2). Catalysed by hexokinase: HK3 (100591401), HK2 (100593006), HKDC1 (100595352), HK1 (100595917); glucokinase: GCK (100591653). Alternatively: alpha-D-Glucose + ADP <=> alpha-D-Glucose 6-phosphate + AMP (R09085, EC 2.7.1.147). Catalysed by ADP-dependent glucokinase: ADPGK (100596634).
2. alpha-D-Glucose 6-phosphate <=> D-Fructose 6-phosphate (R13199, EC 5.3.1.9). Catalysed by glucose-6-phosphate isomerase: GPI (100584474).
3. D-Fructose 6-phosphate => D-Fructose 1,6-bisphosphate. ATP + D-Fructose 6-phosphate <=> ADP + D-Fructose 1,6-bisphosphate (R00756, EC 2.7.1.11). Catalysed by 6-phosphofructokinase 1: 100582114, PFKM (100587636), PFKP (100601116), PFKL (115833153).
4. D-Fructose 1,6-bisphosphate <=> Glycerone phosphate + D-Glyceraldehyde 3-phosphate (R01068, EC 4.1.2.13). Catalysed by fructose-bisphosphate aldolase, class I: ALDOC (100592948), ALDOB (100599436), ALDOA (115830359).
5. Glycerone phosphate <=> D-Glyceraldehyde 3-phosphate. D-Glyceraldehyde 3-phosphate <=> Glycerone phosphate (R01015, EC 5.3.1.1). Catalysed by triosephosphate isomerase (TIM): TPI1 (100593490).
6. D-Glyceraldehyde 3-phosphate <=> 3-Phospho-D-glyceroyl phosphate. D-Glyceraldehyde 3-phosphate + Orthophosphate + NAD+ <=> 3-Phospho-D-glyceroyl phosphate + NADH + H+ (R01061, EC 1.2.1.12). Catalysed by glyceraldehyde 3-phosphate dehydrogenase (phosphorylating): GAPDH (100583761), 115832285; glyceraldehyde-3-phosphate dehydrogenase (phosphorylating), spermatogenic: GAPDHS (100605071).
7. 3-Phospho-D-glyceroyl phosphate <=> 3-Phospho-D-glycerate. ATP + 3-Phospho-D-glycerate <=> ADP + 3-Phospho-D-glyceroyl phosphate (R01512, EC 2.7.2.3). Catalysed by phosphoglycerate kinase: PGK1 (100586287), PGK2 (100593373).
8. 3-Phospho-D-glycerate <=> 2-Phospho-D-glycerate. 2-Phospho-D-glycerate <=> 3-Phospho-D-glycerate (R01518, EC 5.4.2.11). Catalysed by 2,3-bisphosphoglycerate-dependent phosphoglycerate mutase: PGAM1 (100587552), PGAM2 (100588293); bisphosphoglycerate/phosphoglycerate mutase: BPGM (100586238).
9. 2-Phospho-D-glycerate <=> Phosphoenolpyruvate. 2-Phospho-D-glycerate <=> Phosphoenolpyruvate + H2O (R00658, EC 4.2.1.11). Catalysed by enolase 1/2/3: ENO3 (100590148), 100593778, ENO2 (100600313), ENO1 (100602229); enolase 4: ENO4 (100584866).
10. Phosphoenolpyruvate => Pyruvate. ATP + Pyruvate <=> ADP + Phosphoenolpyruvate (R00200, EC 2.7.1.40). Catalysed by pyruvate kinase: PKM (100600169); pyruvate kinase isozymes R/L: PKLR (100579676).

[Gluconeogenesis, oxaloacetate => fructose-6P (module M00003, complete in this genome)]
1. Oxaloacetate => Phosphoenolpyruvate. GTP + Oxaloacetate <=> GDP + Phosphoenolpyruvate + CO2 (R00431, EC 4.1.1.32). Catalysed by phosphoenolpyruvate carboxykinase (GTP): PCK2 (100580806), PCK1 (100583855). Alternatively: ITP + Oxaloacetate <=> IDP + Phosphoenolpyruvate + CO2 (R00726, EC 4.1.1.32). Catalysed by phosphoenolpyruvate carboxykinase (GTP): PCK2, PCK1.
2. Phosphoenolpyruvate <=> 2-Phospho-D-glycerate. Reaction R00658 (ENO3, 100593778, ENO2, ENO1, ENO4), as in step 9 of module M00001.
3. 2-Phospho-D-glycerate <=> 3-Phospho-D-glycerate. Reaction R01518 (PGAM1, PGAM2, BPGM), as in step 8 of module M00001.
4. 3-Phospho-D-glycerate <=> 3-Phospho-D-glyceroyl phosphate. Reaction R01512 (PGK1, PGK2), as in step 7 of module M00001.
5. 3-Phospho-D-glyceroyl phosphate <=> D-Glyceraldehyde 3-phosphate. Reaction R01061 (GAPDH, 115832285, GAPDHS), as in step 6 of module M00001.
6. D-Glyceraldehyde 3-phosphate <=> Glycerone phosphate. Reaction R01015 (TPI1), as in step 5 of module M00001.
7. Glycerone phosphate + D-Glyceraldehyde 3-phosphate <=> D-Fructose 1,6-bisphosphate. Reaction R01068 (ALDOC, ALDOB, ALDOA), as in step 4 of module M00001.
8. D-Fructose 1,6-bisphosphate => D-Fructose 6-phosphate. D-Fructose 1,6-bisphosphate + H2O <=> D-Fructose 6-phosphate + Orthophosphate (R00762, EC 3.1.3.11). Catalysed by fructose-1,6-bisphosphatase I: FBP2 (100579897), FBP1 (100598420), 115835451.

[Pyruvate oxidation, pyruvate => acetyl-CoA (module M00307, complete in this genome)]
1. Pyruvate + Thiamin diphosphate => 2-(alpha-Hydroxyethyl)thiamine diphosphate. Pyruvate + Thiamin diphosphate <=> 2-(alpha-Hydroxyethyl)thiamine diphosphate + CO2 (R00014, EC 1.2.4.1). Catalysed by pyruvate dehydrogenase E1 component subunit alpha: PDHA1 (100587584), PDHA2 (100595000); pyruvate dehydrogenase E1 component subunit beta: PDHB (100606854).
2. 2-(alpha-Hydroxyethyl)thiamine diphosphate + Enzyme N6-(lipoyl)lysine <=> [Dihydrolipoyllysine-residue acetyltransferase] S-acetyldihydrolipoyllysine + Thiamin diphosphate (R03270, EC 1.2.4.1). Catalysed by pyruvate dehydrogenase E1 component subunit alpha: PDHA1, PDHA2; pyruvate dehydrogenase E1 component subunit beta: PDHB.
3. [Dihydrolipoyllysine-residue acetyltransferase] S-acetyldihydrolipoyllysine <=> Acetyl-CoA + Enzyme N6-(dihydrolipoyl)lysine. Acetyl-CoA + Enzyme N6-(dihydrolipoyl)lysine <=> CoA + [Dihydrolipoyllysine-residue acetyltransferase] S-acetyldihydrolipoyllysine (R02569, EC 2.3.1.12). Catalysed by pyruvate dehydrogenase E2 component (dihydrolipoyllysine-residue acetyltransferase): DLAT (100581962).
  Alternative to steps 1-3: Pyruvate => Acetyl-CoA. Pyruvate + CoA + NAD+ <=> Acetyl-CoA + CO2 + NADH + H+ (R00209, EC 1.2.1.104). Catalysed by pyruvate dehydrogenase E1 component subunit alpha: PDHA1, PDHA2; pyruvate dehydrogenase E1 component subunit beta: PDHB; dihydrolipoyl dehydrogenase: DLD (100582270); pyruvate dehydrogenase E2 component (dihydrolipoyllysine-residue acetyltransferase): DLAT.
4. Enzyme N6-(dihydrolipoyl)lysine <=> Enzyme N6-(lipoyl)lysine. Enzyme N6-(dihydrolipoyl)lysine + NAD+ <=> Enzyme N6-(lipoyl)lysine + NADH + H+ (R07618, EC 1.8.1.4). Catalysed by dihydrolipoyl dehydrogenase: DLD.

[Further reactions]
  alpha-D-Glucose <=> beta-D-Glucose (R01602, EC 5.1.3.3). Catalysed by aldose 1-epimerase: GALM (100598669).
  beta-D-Glucose => beta-D-Glucose 6-phosphate. ATP + beta-D-Glucose <=> ADP + beta-D-Glucose 6-phosphate (R01600, EC 2.7.1.1, 2.7.1.2). Catalysed by hexokinase: HK3, HK2, HKDC1, HK1; glucokinase: GCK.
  beta-D-Glucose <=> beta-D-Glucose 6-phosphate. beta-D-Glucose + ADP <=> beta-D-Glucose 6-phosphate + AMP (R09086, EC 2.7.1.147). Catalysed by ADP-dependent glucokinase: ADPGK.
  alpha-D-Glucose 6-phosphate => alpha-D-Glucose. alpha-D-Glucose 6-phosphate + H2O <=> alpha-D-Glucose + Orthophosphate (R01788, EC 3.1.3.9). Catalysed by glucose-6-phosphatase: G6PC3 (100584622), G6PC1 (100607569), G6PC2 (100607735).
  alpha-D-Glucose 6-phosphate <=> beta-D-Glucose 6-phosphate (R02739, EC 5.3.1.9). Catalysed by glucose-6-phosphate isomerase: GPI.
  alpha-D-Glucose 6-phosphate <=> beta-D-Fructose 6-phosphate (R02740, EC 5.3.1.9). Catalysed by glucose-6-phosphate isomerase: GPI.
  3-Phospho-D-glyceroyl phosphate <=> 2,3-Bisphospho-D-glycerate (R01662, EC 5.4.2.4). Catalysed by bisphosphoglycerate/phosphoglycerate mutase: BPGM.
  2,3-Bisphospho-D-glycerate <=> 3-Phospho-D-glycerate. 2,3-Bisphospho-D-glycerate + Protein histidine <=> 3-Phospho-D-glycerate + Protein N(tau)-phospho-L-histidine (R01516, EC 5.4.2.11). Catalysed by bisphosphoglycerate/phosphoglycerate mutase: BPGM.
  2,3-Bisphospho-D-glycerate => 2-Phospho-D-glycerate. 2,3-Bisphospho-D-glycerate + H2O <=> 2-Phospho-D-glycerate + Orthophosphate (R09532, EC 3.1.3.80). Catalysed by multiple inositol-polyphosphate phosphatase / 2,3-bisphosphoglycerate 3-phosphatase: MINPP1 (100602225).
  Acetate => Acetyl-CoA. ATP + Acetate + CoA <=> AMP + Diphosphate + Acetyl-CoA (R00235, EC 6.2.1.1). Catalysed by acetyl-CoA synthetase: ACSS2 (100604921).
  Acetaldehyde <=> Acetate. Acetaldehyde + NAD+ + H2O <=> Acetate + NADH + H+ (R00710, EC 1.2.1.3). Catalysed by aldehyde dehydrogenase (NAD+): ALDH3A2 (100591071), ALDH2 (100601660), ALDH1B1 (105740299), 115833843, 115834355; aldehyde dehydrogenase family 9 member A1: ALDH9A1 (100594899); aldehyde dehydrogenase family 7 member A1: ALDH7A1 (100583462).
  Acetaldehyde <=> Acetate. Acetaldehyde + NADP+ + H2O <=> Acetate + NADPH + H+ (R00711, EC 1.2.1.5). Catalysed by aldehyde dehydrogenase (NAD(P)+): 100582304, 100582987, ALDH3A1 (100585710).
  (S)-Lactate <=> Pyruvate. (S)-Lactate + NAD+ <=> Pyruvate + NADH + H+ (R00703, EC 1.1.1.27). Catalysed by L-lactate dehydrogenase: 100579290, LDHAL6B (100581597), 100586354, LDHB (100587841), 100604698, LDHC (100605915), LDHAL6A (100606586).
  Ethanol <=> Acetaldehyde. Ethanol + NADP+ <=> Acetaldehyde + NADPH + H+ (R00746, EC 1.1.1.2). Catalysed by alcohol dehydrogenase (NADP+): AKR1A1 (100581229).
  Ethanol <=> Acetaldehyde. Ethanol + NAD+ <=> Acetaldehyde + NADH + H+ (R00754, EC 1.1.1.1). Catalysed by S-(hydroxymethyl)glutathione dehydrogenase / alcohol dehydrogenase: ADH5 (100592499); alcohol dehydrogenase 1/7: ADH7 (100589222), 100589790, 100590137, ADH1B (100590471); alcohol dehydrogenase 6: ADH6 (100590814); alcohol dehydrogenase 4: ADH4 (100591370).
  D-Glucose 1-phosphate <=> alpha-D-Glucose 6-phosphate (R00959, EC 5.4.2.2). Catalysed by phosphoglucomutase: PGM1 (100596081); phosphoglucomutase / phosphopentomutase: PGM2 (100600656).

[Modules complete in this genome]
  Glycolysis, core module involving three-carbon compounds (M00002)
  Gluconeogenesis, oxaloacetate => fructose-6P (M00003)
  Glycolysis (Embden-Meyerhof pathway), glucose => pyruvate (M00001)
  Pyruvate oxidation, pyruvate => acetyl-CoA (M00307)
